MapMan bin: Photosynthesis > photophosphorylation > photosystem II > assembly > protein-folding catalyst (FKBP20-2)
Species: Fragaria vesca
Database: MapMan bin assignment (PLAZA 5.0)
Identifier: 1.1.1.3.26
Parent bin: Photosynthesis > photophosphorylation > photosystem II > assembly

Genes assigned to this bin (1):
- FvH4_7g09860
